Cell wall organisation > hemicellulose > arabinogalactan
Oryza sativa ssp. indica, MapMan bin assignment (PLAZA 5.0)

Identifier: 21.2.5
Parent bin: Cell wall organisation > hemicellulose
Child terms with annotated genes: Cell wall organisation > hemicellulose > arabinogalactan > biosynthesis (14); Cell wall organisation > hemicellulose > arabinogalactan > modification (2)

Cell wall organisation > hemicellulose > arabinogalactan > biosynthesis (14):
- OsR498G0102441900.01
- OsR498G0511174200.01
- OsR498G0509955000.01
- OsR498G1220949700.01
- OsR498G0102373300.01
- OsR498G1222185300.01
- OsR498G0408860500.01
- OsR498G0611653900.01
- OsR498G0203023900.01
- OsR498G0815078600.01
- OsR498G0204137000.01
- OsR498G0613183300.01
- OsR498G0510885600.01
- OsR498G0306435600.01

Cell wall organisation > hemicellulose > arabinogalactan > modification (2):
- OsR498G0102448300.01
- OsR498G1221368800.01
